Lipoprotein biosynthesis (diacylglyceryl transfer) in Paramesorhizobium salinisoli

Class: Protein modification. Proteins placed by automatic annotation (unreviewed entries).

Member: phosphatidylglycerol--prolipoprotein diacylglyceryl transferase (EC 2.5.1.145). Genes: lgt (DUT91_01785, A0A368KAA8)
  L-cysteinyl-[prolipoprotein] + a 1,2-diacyl-sn-glycero-3-phospho-(1'-sn-glycerol) = an S-1,2-diacyl-sn-glyceryl-L-cysteinyl-[prolipoprotein] + sn-glycerol 1-phosphate + H(+) [RHEA:56712]
